Organism: Oryza alta
Source: MapMan bin assignment (PLAZA 5.0)

Genes assigned to this bin (5):
GWHGAZTO079286, GWHGAZTO079283, GWHGAZTO008043, GWHGAZTO029614, GWHGAZTO029616

MapMan bin: Cell wall organisation > hemicellulose > mixed-linked glucan > D-glucan synthase (CSLH)
Identifier: 21.2.4.2
Parent bin: Cell wall organisation > hemicellulose > mixed-linked glucan
